1,2-propanediol degradation in Desulfitobacterium hafniense Y51

Class: Polyol metabolism. Proteins placed by automatic annotation (unreviewed entries).

Member: phosphate propanoyltransferase (EC 2.3.1.222). Genes: DSY4992 (Q24MG1), DSY2876 (Q24TH7), DSY0405 (Q250U8)
  propanoyl-CoA + phosphate = propanoyl phosphate + CoA [RHEA:28046]
